# Platinum drug resistance - Phocoena phocoena (harbor porpoise)
KEGG pathway pphc01524
Organism: Phocoena phocoena (harbor porpoise) (Eukaryotes > Animals > Mammals > Artiodactyla)
Projected from a reference pathway through KEGG orthologs, so not all of it need apply to this organism.
Only part of this genome's gene assignments is listed here.
Class: Human Diseases > Drug resistance: antineoplastic

Interactions and regulation (reference wiring, genes placed by orthology):
FASLG activates FAS.
FAS activates FADD.
FADD activates CASP8.
CASP8 activates CASP3.
CASP8 activates ATM and TP53 by phosphorylation.
TP53 induces expression of FAS, BAX, BAK1, PMAIP1 and BBC3 (this link is lost in the disease state).
ATM activates TP53 by phosphorylation.
MDM2 inhibits TP53.
ERBB2 activates PIK3CB group (PIK3CB, PIK3CA, PIK3CD, PIK3R1, PIK3R2, PIK3R3).
ERBB2 indirectly activates MAPK1/MAPK3.
PIK3CB group activates PDPK1.
PDPK1 activates AKT1/AKT3/AKT2.
AKT1/AKT3/AKT2 activates CDKN1A by phosphorylation.
AKT1/AKT3/AKT2 inhibits BAD and CASP9 by phosphorylation.
AKT1/AKT3/AKT2 indirectly activates BIRC3/BIRC2/XIAP.
BIRC3/BIRC2/XIAP inhibits CASP3 and CASP9.
CASP9 activates CASP3.
CDKN1A inhibits CASP3 and MAP3K5.
BAD inhibits BCL2L1 and BCL2.
BCL2 inhibits BAX and BAK1.
BCL2L1 inhibits BAX and BAK1.
MAPK1/MAPK3 inhibits BAD by phosphorylation.
136129528 [CYC] binds APAF1.
The complex of APAF1 + 136129528 [CYC] activates CASP9.
PMAIP1 inhibits BCL2L1 and BCL2.
BBC3 inhibits BCL2L1 and BCL2.

Genes:
PIK3CB (136121894): phosphatidylinositol-4,5-bisphosphate 3-kinase catalytic subunit alpha/beta/delta [K00922; EC 2.7.1.153]
PIK3CA (136122218): phosphatidylinositol-4,5-bisphosphate 3-kinase catalytic subunit alpha/beta/delta [K00922; EC 2.7.1.153]
PIK3CD (136137001): phosphatidylinositol-4,5-bisphosphate 3-kinase catalytic subunit alpha/beta/delta [K00922; EC 2.7.1.153]
APAF1 (136130627): apoptotic protease-activating factor [K02084]
BAD (136126550): Bcl-2-antagonist of cell death [K02158]
BAX (136140446): apoptosis regulator BAX [K02159]
BCL2 (136132770): apoptosis regulator Bcl-2 [K02161]
CASP3 (136141701): caspase 3 [K02187; EC 3.4.22.56]
REV3L (136131791): DNA polymerase zeta [K02350; EC 2.7.7.7]
FADD (136127066): FAS-associated death domain protein [K02373]
PIK3R1 (136120986): phosphoinositide-3-kinase regulatory subunit alpha/beta/delta [K02649]
PIK3R2 (136121133): phosphoinositide-3-kinase regulatory subunit alpha/beta/delta [K02649]
PIK3R3 (136139988): phosphoinositide-3-kinase regulatory subunit alpha/beta/delta [K02649]
TOP2B (136122740): DNA topoisomerase II [K03164; EC 5.6.2.2]
TOP2A (136138014): DNA topoisomerase II [K03164; EC 5.6.2.2]
POLH (136129380): DNA polymerase eta [K03509; EC 2.7.7.7]
MAPK1 (136133325): mitogen-activated protein kinase 1/3 [K04371; EC 2.7.11.24]
MAPK3 (136134400): mitogen-activated protein kinase 1/3 [K04371; EC 2.7.11.24]
FASLG (136130390): (RefSeq) tumor necrosis factor ligand superfamily member 6 isoform X1 [K04389]
FAS (136136010): (RefSeq) tumor necrosis factor receptor superfamily member 6 [K04390]
CASP8 (136125483): caspase 8 [K04398; EC 3.4.22.61]
CASP9 (136125176): caspase 9 [K04399; EC 3.4.22.62]
MAP3K5 (136132246): mitogen-activated protein kinase kinase kinase 5 [K04426; EC 2.7.11.25]
TP53 (136138321): tumor protein p53 [K04451]
AKT1 (136118632): RAC serine/threonine-protein kinase [K04456; EC 2.7.11.1]
AKT3 (136136354): RAC serine/threonine-protein kinase [K04456; EC 2.7.11.1]
AKT2 (136141045): RAC serine/threonine-protein kinase [K04456; EC 2.7.11.1]
BCL2L1 (136134391): Bcl-2-like 1 (apoptosis regulator Bcl-X) [K04570]
XIAP (136142534): E3 ubiquitin-protein ligase XIAP [K04725; EC 2.3.2.27]
ATM (136126858): serine-protein kinase ATM [K04728; EC 2.7.11.1]
ERBB2 (136138002): receptor tyrosine-protein kinase erbB-2 [K05083; EC 2.7.10.1]
ABCC2 (136136606): ATP-binding cassette, subfamily C (CFTR/MRP), member 2 [K05666]
PDPK1 (136134652): 3-phosphoinositide dependent protein kinase-1 [K06276; EC 2.7.11.1]
CDKN1A (136129401): cyclin-dependent kinase inhibitor 1A [K06625]
MDM2 (136130714): E3 ubiquitin-protein ligase Mdm2 [K06643; EC 2.3.2.27]
MLH1 (136129718): DNA mismatch repair protein MLH1 [K08734]
MSH2 (136133762): DNA mismatch repair protein MSH2 [K08735]
MSH3 (136120586): DNA mismatch repair protein MSH3 [K08736]
MSH6 (136133850): DNA mismatch repair protein MSH6 [K08737]
136129528: cytochrome c-like [K08738]
PMAIP1 (136133253): phorbol-12-myristate-13-acetate-induced protein 1 [K10131]
BBC3 (136141380): Bcl-2-binding component 3 [K10132]
BRCA1 (136139049): breast cancer type 1 susceptibility protein [K10605; EC 2.3.2.27]
XPA (136124745): DNA-repair protein complementing XP-A cells [K10847]
BAK1 (136129473): Bcl-2 homologous antagonist/killer [K14021]
SLC31A1 (136124608): solute carrier family 31 (copper transporter), member 1 [K14686]
BIRC3 (136126497): baculoviral IAP repeat-containing protein 2/3 [K16060]
BIRC2 (136126532): baculoviral IAP repeat-containing protein 2/3 [K16060]
ATP7B (136137496): P-type Cu+ transporter [K17686; EC 7.2.2.8]
ATP7A (136142461): P-type Cu+ transporter [K17686; EC 7.2.2.8]
GSTP1 (136127055): glutathione S-transferase P [K23790; EC 2.5.1.18]
136127056: glutathione S-transferase P [K23790; EC 2.5.1.18]
